Organism: Rhodopseudomonas pseudopalustris. Proteins placed by automatic annotation (unreviewed entries).

Sub-pathway: D-glycero-alpha-D-manno-heptose 7-phosphate and D-glycero-beta-D-manno-heptose 7-phosphate from sedoheptulose 7-phosphate
Step 1 of 1: D-sedoheptulose-7-phosphate isomerase (EC 5.3.1.28). Genes: gmhA (SAMN05444123_107172, A0A1H8UPA9)
  2 D-sedoheptulose 7-phosphate = D-glycero-alpha-D-manno-heptose 7-phosphate + D-glycero-beta-D-manno-heptose 7-phosphate [RHEA:27489]

Pathway: D-glycero-D-manno-heptose 7-phosphate biosynthesis (carbohydrate biosynthesis) in Rhodopseudomonas pseudopalustris.
